Cellulose degradation in Aspergillus eucalypticola CBS 122712

Class: Glycan metabolism. Proteins placed by automatic annotation (unreviewed entries).

Other members. Genes: BO83DRAFT_379861 (A0A317V919), BO83DRAFT_408243 (A0A317VGA8), BO83DRAFT_312004 (A0A317VQ67), BO83DRAFT_376838 (A0A317VW61), BO83DRAFT_353490 (A0A317W7D9)
